Organism: Chondrus crispus
Source: MapMan bin assignment (Mercator4 X4, Ensembl Plants 39)

Genes assigned to this bin (2):
- CHC_T00000579001 (hypothetical protein)
- CHC_T00005012001 (hypothetical protein)

MapMan bin: RNA biosynthesis > rRNA biogenesis > NOF1 control factor
Identifier: 15.6.3
Parent bin: RNA biosynthesis > rRNA biogenesis
